Fatty acid oxidation in Bacillus subtilis B 1
Subsystem of AGORA2 Bacillus subtilis B 1, a genome-scale metabolic model of Bacillus subtilis B 1, version 2.01. It holds 8 reactions and 15 genes.

- Acetyl-CoA + Butanoyl-CoA <-> 3-Oxohexanoyl-CoA + CoA in the cytosol. acetyl-CoA C-acyltransferase (butanoyl-CoA) (r) (EC 2.3.1.16), encoded by Bacillus_subtilis_B_1__.RAST.CDS.3459 or (Bacillus_subtilis_B_1__.RAST.CDS.945 or Bacillus_subtilis_B_1__.RAST.CDS.1700) or (Bacillus_subtilis_B_1__.RAST.CDS.1700 or Bacillus_subtilis_B_1__.RAST.CDS.945).
- Acetyl-CoA + Hexanoyl-CoA (n-C6:0CoA) <-> 3-Oxooctanoyl-CoA + CoA in the cytosol. acetyl-CoA C-acyltransferase (hexanoyl-CoA) (r) (EC 2.3.1.16), encoded by Bacillus_subtilis_B_1__.RAST.CDS.3459 or (Bacillus_subtilis_B_1__.RAST.CDS.1700 or Bacillus_subtilis_B_1__.RAST.CDS.945).
- Acetyl-CoA + Octanoyl-CoA (n-C8:0CoA) <-> 3-Oxodecanoyl-CoA + CoA in the cytosol. acetyl-CoA C-acyltransferase (octanoyl-CoA) (r) (EC 2.3.1.16), encoded by Bacillus_subtilis_B_1__.RAST.CDS.3459 or (Bacillus_subtilis_B_1__.RAST.CDS.1700 or Bacillus_subtilis_B_1__.RAST.CDS.945).
- Acetyl-CoA + Decanoyl-CoA (n-C10:0CoA) <-> 3-Oxododecanoyl-CoA + CoA in the cytosol. acetyl-CoA C-acyltransferase (decanoyl-CoA) (r) (EC 2.3.1.16), encoded by Bacillus_subtilis_B_1__.RAST.CDS.3459 or (Bacillus_subtilis_B_1__.RAST.CDS.1700 or Bacillus_subtilis_B_1__.RAST.CDS.945).
- Acetyl-CoA + Dodecanoyl-CoA (n-C12:0CoA) <-> 3-Oxotetradecanoyl-CoA + CoA in the cytosol. acetyl-CoA C-acyltransferase (dodecanoyl-CoA) (r) (EC 2.3.1.16), encoded by Bacillus_subtilis_B_1__.RAST.CDS.3459 or (Bacillus_subtilis_B_1__.RAST.CDS.945 or Bacillus_subtilis_B_1__.RAST.CDS.1700).
- Acetyl-CoA + Tetradecanoyl-CoA (n-C14:0CoA) <-> 3-oxopalmitoyl-CoA(4-) + CoA in the cytosol. acetyl-CoA C-acyltransferase (tetradecanoyl-CoA) (r) (EC 2.3.1.16), encoded by Bacillus_subtilis_B_1__.RAST.CDS.3459 or (Bacillus_subtilis_B_1__.RAST.CDS.945 or Bacillus_subtilis_B_1__.RAST.CDS.1700).
- acyl carrier protein + Acetyl-CoA <-> Acetyl-ACP + CoA in the cytosol. Acetyl Coenzyme A Acp Transacylase (EC 2.3.1.38), encoded by (Bacillus_subtilis_B_1__.RAST.CDS.1787 or Bacillus_subtilis_B_1__.RAST.CDS.1685) and (Bacillus_subtilis_B_1__.RAST.CDS.1460 or Bacillus_subtilis_B_1__.RAST.CDS.1788).
- acyl carrier protein + Malonyl-CoA <-> CoA + Malonyl-[acyl-carrier protein] in the cytosol. Malonyl Coenzyme A-Acp Transacylase (EC 2.3.1.85), encoded by Bacillus_subtilis_B_1__.RAST.CDS.2126 or Bacillus_subtilis_B_1__.RAST.CDS.2528 or Bacillus_subtilis_B_1__.RAST.CDS.2122 or Bacillus_subtilis_B_1__.RAST.CDS.3419 or Bacillus_subtilis_B_1__.RAST.CDS.2391 or Bacillus_subtilis_B_1__.RAST.CDS.2392 or Bacillus_subtilis_B_1__.RAST.CDS.2270 or Bacillus_subtilis_B_1__.RAST.CDS.2390.